Tp6g32300 targets
Thellungiella parvula, PlantRegMap

Method: promoter motif matches that lie in conserved elements or pass the FunTFBS conservation filter

Targets with a functional binding site (FunTFBS) (106):
Tp1g00590, Tp1g02090, Tp1g03230, Tp1g03240, Tp1g07030, Tp1g07040, Tp1g07370, Tp1g14280, Tp1g14290, Tp1g22640, Tp1g25330, Tp1g26180, Tp1g26370, Tp1g32030, Tp1g32320, Tp1g36740, Tp1g37580, Tp1g38900, Tp2g02490, Tp2g10580, Tp2g10720, Tp2g22600, Tp2g22860, Tp2g24590, Tp2g25620,
Tp2g27590, Tp2g28190, Tp2g28360, Tp2g28370, Tp2g28830, Tp3g00120, Tp3g00480, Tp3g01020, Tp3g02000, Tp3g02220, Tp3g05810, Tp3g06300, Tp3g07040, Tp3g07280, Tp3g09380, Tp3g09800, Tp3g11760, Tp3g15070, Tp3g16150, Tp3g22270, Tp3g22750, Tp3g28970, Tp3g31090, Tp4g01040, Tp4g15480,
Tp4g15880, Tp4g20380, Tp4g20720, Tp4g22260, Tp4g23490, Tp4g27220, Tp4g28320, Tp4g28820, Tp5g02410, Tp5g04580, Tp5g06390, Tp5g07740, Tp5g10290, Tp5g11590, Tp5g12940, Tp5g22580, Tp5g24770, Tp5g27030, Tp5g28460, Tp5g28730, Tp5g29390, Tp5g29990, Tp5g31130, Tp5g31140, Tp5g33160,
Tp6g01650, Tp6g02670, Tp6g05550, Tp6g15570, Tp6g15630, Tp6g16110, Tp6g17500, Tp6g20450, Tp6g20840, Tp6g21410, Tp6g21420, Tp6g21640, Tp6g23200, Tp6g25520, Tp6g33480, Tp6g34220, Tp7g12580, Tp7g13820, Tp7g16030, Tp7g18530, Tp7g19650, Tp7g20960, Tp7g22060, Tp7g24360, Tp7g26310,
Tp7g26630, Tp7g28380, Tp7g31130, Tp7g33020, Tp7g35160, Tp7g36730

Targets with a motif in a conserved element (248):
Tp1g20280, Tp7g35050, Tp5g25680, Tp2g21690, Tp3g20660, Tp5g09300, Tp6g32460, Tp3g21420, Tp6g03190, Tp7g29200, Tp5g08550, Tp7g18100, Tp5g34910, Tp7g00840, Tp7g20800, Tp5g02600, Tp6g35700, Tp5g22330, Tp6g13310, Tp1g39950, Tp4g02220, Tp6g04320, Tp2g29180, Tp1g34660, Tp4g02610,
Tp1g27800, Tp6g01160, Tp3g29400, Tp6g32510, Tp1g20390, Tp6g19840, Tp4g12370, Tp6g15120, Tp3g27060, Tp6g13450, Tp6g13810, Tp6g24810, Tp5g14720, Tp4g02390, Tp1g27750, Tp2g26330, Tp6g40460, Tp6g30630, Tp5g09290, Tp1g39160, Tp6g04370, Tp3g09900, Tp2g15290, Tp3g34060, Tp6g26560,
Tp7g29360, Tp4g22880, Tp6g09920, Tp1g37280, Tp6g16830, Tp4g29050, Tp4g27080, Tp3g33480, Tp2g10550, Tp7g00820, Tp6g13300, Tp5g25750, Tp5g23030, Tp4g20020, Tp6g14650, Tp3g11800, Tp1g41400, Tp7g15100, Tp2g07620, Tp1g26220, Tp6g34100, Tp3g03310, Tp4g29640, Tp6g01700, Tp1g04080,
Tp7g28960, Tp6g26930, Tp5g13690, Tp2g30450, Tp5g25340, Tp1g17120, Tp6g25990, Tp6g37320, Tp1g10100, Tp5g24610, Tp7g26760, Tp7g01520, Tp1g03630, Tp7g12720, Tp4g15350, Tp4g00550, Tp1g04610, Tp3g15220, Tp2g10330, Tp5g14500, Tp1g12890, Tp7g22120, Tp3g24610, Tp7g26860, Tp5g29190,
Tp3g14810, Tp1g15580, Tp6g17150, Tp5g23350, Tp6g14070, Tp5g00090, Tp6g21440, Tp7g05120, Tp6g35540, Tp3g08030, Tp6g17980, Tp2g17390, Tp6g04120, Tp6g39680, Tp3g08840, Tp5g29600, Tp7g01190, Tp5g05230, Tp3g09420, Tp5g23360, Tp1g07170, Tp2g27110, Tp3g06490, Tp7g04500, Tp6g23590,
Tp1g25280, Tp5g15670, Tp7g25390, Tp6g40890, Tp6g32620, Tp5g09460, Tp5g34220, Tp7g22440, Tp4g02380, Tp6g20350, Tp5g33320, Tp4g28850, Tp7g19390, Tp7g32510, Tp5g01740, Tp7g19360, Tp1g01070, Tp6g06760, Tp3g15210, Tp3g11680, Tp5g24940, Tp6g26940, Tp6g24200, Tp4g01770, Tp5g26380,
Tp2g23070, Tp4g24870, Tp4g19560, Tp3g33490, Tp4g22250, Tp4g28330, Tp4g19960, Tp1g37410, Tp7g31350, Tp2g22000, Tp2g08430, Tp4g22720, Tp2g12730, Tp2g01310, Tp6g24440, Tp3g07900, Tp2g03530, Tp5g36030, Tp3g23600, Tp3g16070, Tp7g25970, Tp1g28600, Tp5g10980, Tp7g10090, Tp4g28340,
Tp7g32250, Tp5g00250, Tp2g27870, Tp6g32450, Tp6g37500, Tp4g26070, Tp2g06890, Tp1g39150, Tp6g16970, Tp3g11900, Tp7g00100, Tp6g17990, Tp2g26860, Tp1g02270, Tp2g29900, Tp7g14390, Tp1g19580, Tp2g00790, Tp3g10020, Tp4g22930, Tp2g06520, Tp1g03850, Tp3g13840, Tp1g17240, Tp6g14080,
Tp5g09320, Tp2g21910, Tp7g16830, Tp6g05390, Tp5g29150, Tp6g37870, Tp4g16940, Tp6g26110, Tp2g13050, Tp1g03330, Tp7g22580, Tp7g29350, Tp7g36230, Tp2g12000, Tp5g06810, Tp5g06170, Tp3g21410, Tp6g36660, Tp3g12400, Tp4g26350, Tp5g25000, Tp6g02980, Tp3g11870, Tp5g35210, Tp6g26550,
Tp5g13580, Tp7g20380, Tp6g27300, Tp6g24450, Tp7g05190, Tp7g22620, Tp2g29800, Tp4g04810, Tp1g08210, Tp4g29650, Tp6g07090, Tp3g15390, Tp2g11240, Tp5g28130, Tp4g23960, Tp7g05690, Tp3g07750, Tp2g22500, Tp4g10110, Tp4g05830, Tp5g23200, Tp7g33550, Tp4g08680
